# Cellular respiration > tricarboxylic acid cycle > succinate dehydrogenase complex > components > component SDH5

Organism: Phyllostachys edulis
Source: MapMan bin assignment (PLAZA 5.0)

Genes assigned to this bin (2):
- PH02Gene35047
- PH02Gene44202

Identifier: 2.3.6.1.5
Parent bin: Cellular respiration > tricarboxylic acid cycle > succinate dehydrogenase complex > components
